TCA cycle in Oceanicella actignis CGMCC 1 10808
Subsystem of EMBL GEMs Oceanicella actignis CGMCC 1 10808, a genome-scale metabolic model of Oceanicella actignis CGMCC 1 10808. It holds 3 reactions and 4 genes.
The model file names no subsystems; reactions are grouped by the subsystem or pathway that their identifiers have in BiGG, VMH, KEGG or MetaCyc, so a group may be only a fragment of its pathway.

1. Pyruvate carboxylase, EC 6.4.1.1
   ATP + Bicarbonate + Pyruvate => ADP + H+ + Oxaloacetate + Phosphate  (cytosol)
   Genes: WP_072746492.1 or WP_072748020.1

2. Pyruvate dehydrogenase (dihydrolipoamide dehydrogenase) reversible, EC 1.8.1.4
   NAD+ + Dihydrolipoamide => H+ + NADH + Lipoamide  (cytosol)
   Genes: WP_072746923.1

3. Oxoglutarate dehydrogenase (lipoamide), EC 1.2.4.2
   2-Oxoglutarate + H+ + Lipoamide <=> CO2 + S Succinyldihydrolipoamide  (cytosol)
   Genes: WP_072746921.1

Genes: WP_072746921.1, WP_072746492.1, WP_072748020.1, WP_072746923.1